Pathway: Ribosome biogenesis in eukaryotes - Carassius gibelio (silver crucian carp) (part 19 of 25)
KEGG pathway cgib03008
Organism: Carassius gibelio (silver crucian carp) (Eukaryotes > Animals > Fishes > Cypriniformes)
Derived from the reference map by orthology, which does not show that the pathway is active here.

## Genes
  128003873: 5S ribosomal RNA [K01981]
  128003874: 5S ribosomal RNA [K01981]
  128003875: 5S ribosomal RNA [K01981]
  128003876: 5S ribosomal RNA [K01981]
  128003877: 5S ribosomal RNA [K01981]
  128003878: 5S ribosomal RNA [K01981]
  128003879: 5S ribosomal RNA [K01981]
  128003880: 5S ribosomal RNA [K01981]
  128003881: 5S ribosomal RNA [K01981]
  128003882: 5S ribosomal RNA [K01981]
  128003883: 5S ribosomal RNA [K01981]
  128003884: 5S ribosomal RNA [K01981]
  128003885: 5S ribosomal RNA [K01981]
  128003886: 5S ribosomal RNA [K01981]
  128003888: 5S ribosomal RNA [K01981]
  128003889: 5S ribosomal RNA [K01981]
  128003890: 5S ribosomal RNA [K01981]
  128003891: 5S ribosomal RNA [K01981]
  128003892: 5S ribosomal RNA [K01981]
  128003893: 5S ribosomal RNA [K01981]
  128003894: 5S ribosomal RNA [K01981]
  128003895: 5S ribosomal RNA [K01981]
  128003896: 5S ribosomal RNA [K01981]
  128003897: 5S ribosomal RNA [K01981]
  128003898: 5S ribosomal RNA [K01981]
  128003899: 5S ribosomal RNA [K01981]
  128003900: 5S ribosomal RNA [K01981]
  128003901: 5S ribosomal RNA [K01981]
  128003902: 5S ribosomal RNA [K01981]
  128003903: 5S ribosomal RNA [K01981]
  128003904: 5S ribosomal RNA [K01981]
  128003905: 5S ribosomal RNA [K01981]
  128003906: 5S ribosomal RNA [K01981]
  128003907: 5S ribosomal RNA [K01981]
  128003909: 5S ribosomal RNA [K01981]
  128003910: 5S ribosomal RNA [K01981]
  128003911: 5S ribosomal RNA [K01981]
  128003912: 5S ribosomal RNA [K01981]
  128003913: 5S ribosomal RNA [K01981]
  128003914: 5S ribosomal RNA [K01981]
  128003915: 5S ribosomal RNA [K01981]
  128003916: 5S ribosomal RNA [K01981]
  128003917: 5S ribosomal RNA [K01981]
  128003918: 5S ribosomal RNA [K01981]
  128003919: 5S ribosomal RNA [K01981]
  128003920: 5S ribosomal RNA [K01981]
  128003921: 5S ribosomal RNA [K01981]
  128003922: 5S ribosomal RNA [K01981]
  128003923: 5S ribosomal RNA [K01981]
  128003925: 5S ribosomal RNA [K01981]
  128003926: 5S ribosomal RNA [K01981]
  128003927: 5S ribosomal RNA [K01981]
  128003928: 5S ribosomal RNA [K01981]
  128003929: 5S ribosomal RNA [K01981]
  128003930: 5S ribosomal RNA [K01981]
  128003931: 5S ribosomal RNA [K01981]
  128003932: 5S ribosomal RNA [K01981]
  128003933: 5S ribosomal RNA [K01981]
  128003934: 5S ribosomal RNA [K01981]
  128003935: 5S ribosomal RNA [K01981]
  128003936: 5S ribosomal RNA [K01981]
  128003937: 5S ribosomal RNA [K01981]
  128003938: 5S ribosomal RNA [K01981]
  128003939: 5S ribosomal RNA [K01981]
  128003940: 5S ribosomal RNA [K01981]
  128003941: 5S ribosomal RNA [K01981]
  128003942: 5S ribosomal RNA [K01981]
  128003943: 5S ribosomal RNA [K01981]
  128003944: 5S ribosomal RNA [K01981]
  128003945: 5S ribosomal RNA [K01981]
  128003946: 5S ribosomal RNA [K01981]
  128003947: 5S ribosomal RNA [K01981]
  128003948: 5S ribosomal RNA [K01981]
  128003949: 5S ribosomal RNA [K01981]
  128003951: 5S ribosomal RNA [K01981]
  128003952: 5S ribosomal RNA [K01981]
  128003953: 5S ribosomal RNA [K01981]
  128003954: 5S ribosomal RNA [K01981]
  128003955: 5S ribosomal RNA [K01981]
  128003956: 5S ribosomal RNA [K01981]
  128003957: 5S ribosomal RNA [K01981]
  128003958: 5S ribosomal RNA [K01981]
  128003959: 5S ribosomal RNA [K01981]
  128003960: 5S ribosomal RNA [K01981]
  128003961: 5S ribosomal RNA [K01981]
  128003962: 5S ribosomal RNA [K01981]
  128003963: 5S ribosomal RNA [K01981]
  128003964: 5S ribosomal RNA [K01981]
  128003965: 5S ribosomal RNA [K01981]
  128003967: 5S ribosomal RNA [K01981]
  128003968: 5S ribosomal RNA [K01981]
  128003969: 5S ribosomal RNA [K01981]
  128003970: 5S ribosomal RNA [K01981]
  128003971: 5S ribosomal RNA [K01981]
  128003972: 5S ribosomal RNA [K01981]
  128003973: 5S ribosomal RNA [K01981]
  128003974: 5S ribosomal RNA [K01981]
  128003975: 5S ribosomal RNA [K01981]
  128003976: 5S ribosomal RNA [K01981]
  128003977: 5S ribosomal RNA [K01981]
  128003978: 5S ribosomal RNA [K01981]
  128003979: 5S ribosomal RNA [K01981]
  128003980: 5S ribosomal RNA [K01981]
  128003981: 5S ribosomal RNA [K01981]
  128003983: 5S ribosomal RNA [K01981]
  128003984: 5S ribosomal RNA [K01981]
  128003985: 5S ribosomal RNA [K01981]
  128003986: 5S ribosomal RNA [K01981]
  128003987: 5S ribosomal RNA [K01981]
  128003988: 5S ribosomal RNA [K01981]
  128003989: 5S ribosomal RNA [K01981]
  128003990: 5S ribosomal RNA [K01981]
  128003991: 5S ribosomal RNA [K01981]
  128003992: 5S ribosomal RNA [K01981]
  128003993: 5S ribosomal RNA [K01981]
  128003994: 5S ribosomal RNA [K01981]
  128003995: 5S ribosomal RNA [K01981]
  128003996: 5S ribosomal RNA [K01981]
  128003997: 5S ribosomal RNA [K01981]
  128003998: 5S ribosomal RNA [K01981]
  128003999: 5S ribosomal RNA [K01981]
  128004000: 5S ribosomal RNA [K01981]
  128004001: 5S ribosomal RNA [K01981]
  128004002: 5S ribosomal RNA [K01981]
  128004003: 5S ribosomal RNA [K01981]
  128004004: 5S ribosomal RNA [K01981]
  128004005: 5S ribosomal RNA [K01981]
  128004006: 5S ribosomal RNA [K01981]
  128004007: 5S ribosomal RNA [K01981]
  128004009: 5S ribosomal RNA [K01981]
  128004010: 5S ribosomal RNA [K01981]
  128004011: 5S ribosomal RNA [K01981]
  128004012: 5S ribosomal RNA [K01981]
  128004013: 5S ribosomal RNA [K01981]
  128004014: 5S ribosomal RNA [K01981]
  128004015: 5S ribosomal RNA [K01981]
  128004016: 5S ribosomal RNA [K01981]
  128004017: 5S ribosomal RNA [K01981]
  128004018: 5S ribosomal RNA [K01981]
  128004019: 5S ribosomal RNA [K01981]
  128004020: 5S ribosomal RNA [K01981]
  128004021: 5S ribosomal RNA [K01981]
  128004022: 5S ribosomal RNA [K01981]
  128004023: 5S ribosomal RNA [K01981]
  128004025: 5S ribosomal RNA [K01981]
  128004026: 5S ribosomal RNA [K01981]
  128004027: 5S ribosomal RNA [K01981]
  128004028: 5S ribosomal RNA [K01981]
  128004029: 5S ribosomal RNA [K01981]
  128004030: 5S ribosomal RNA [K01981]
  128004031: 5S ribosomal RNA [K01981]
  128004032: 5S ribosomal RNA [K01981]
  128004033: 5S ribosomal RNA [K01981]
  128004034: 5S ribosomal RNA [K01981]
  128004035: 5S ribosomal RNA [K01981]
  128004036: 5S ribosomal RNA [K01981]
  128004037: 5S ribosomal RNA [K01981]
  128004038: 5S ribosomal RNA [K01981]
  128004039: 5S ribosomal RNA [K01981]
  128004040: 5S ribosomal RNA [K01981]
  128004041: 5S ribosomal RNA [K01981]
  128004042: 5S ribosomal RNA [K01981]
  128004043: 5S ribosomal RNA [K01981]
  128004044: 5S ribosomal RNA [K01981]
  128004045: 5S ribosomal RNA [K01981]
  128004046: 5S ribosomal RNA [K01981]
  128004047: 5S ribosomal RNA [K01981]
  128004048: 5S ribosomal RNA [K01981]
  128004049: 5S ribosomal RNA [K01981]
  128004051: 5S ribosomal RNA [K01981]
  128004052: 5S ribosomal RNA [K01981]
  128004053: 5S ribosomal RNA [K01981]
  128004054: 5S ribosomal RNA [K01981]
  128004055: 5S ribosomal RNA [K01981]
  128004056: 5S ribosomal RNA [K01981]
  128004057: 5S ribosomal RNA [K01981]
  128004058: 5S ribosomal RNA [K01981]
  128004059: 5S ribosomal RNA [K01981]
  128004060: 5S ribosomal RNA [K01981]
  128004061: 5S ribosomal RNA [K01981]
  128004062: 5S ribosomal RNA [K01981]
  128004063: 5S ribosomal RNA [K01981]
  128004064: 5S ribosomal RNA [K01981]
  128004065: 5S ribosomal RNA [K01981]
  128004067: 5S ribosomal RNA [K01981]
  128004068: 5S ribosomal RNA [K01981]
  128004069: 5S ribosomal RNA [K01981]
  128004070: 5S ribosomal RNA [K01981]
  128004071: 5S ribosomal RNA [K01981]
  128004072: 5S ribosomal RNA [K01981]
  128004073: 5S ribosomal RNA [K01981]
  128004074: 5S ribosomal RNA [K01981]
  128004075: 5S ribosomal RNA [K01981]
  128004076: 5S ribosomal RNA [K01981]
  128004077: 5S ribosomal RNA [K01981]
  128004078: 5S ribosomal RNA [K01981]
  128004079: 5S ribosomal RNA [K01981]
  128004080: 5S ribosomal RNA [K01981]
  128004081: 5S ribosomal RNA [K01981]
  128004083: 5S ribosomal RNA [K01981]
  128004084: 5S ribosomal RNA [K01981]
  128004085: 5S ribosomal RNA [K01981]
  128004086: 5S ribosomal RNA [K01981]
  128004087: 5S ribosomal RNA [K01981]
  128004088: 5S ribosomal RNA [K01981]
  128004089: 5S ribosomal RNA [K01981]
  128004090: 5S ribosomal RNA [K01981]
  128004091: 5S ribosomal RNA [K01981]
  128004092: 5S ribosomal RNA [K01981]
  128004093: 5S ribosomal RNA [K01981]
  128004094: 5S ribosomal RNA [K01981]
  128004095: 5S ribosomal RNA [K01981]
  128004096: 5S ribosomal RNA [K01981]
  128004097: 5S ribosomal RNA [K01981]
  128004099: 5S ribosomal RNA [K01981]
  128004100: 5S ribosomal RNA [K01981]
  128004101: 5S ribosomal RNA [K01981]
  128004102: 5S ribosomal RNA [K01981]
  128004103: 5S ribosomal RNA [K01981]
  128004104: 5S ribosomal RNA [K01981]
  128004105: 5S ribosomal RNA [K01981]
  128004106: 5S ribosomal RNA [K01981]
  128004107: 5S ribosomal RNA [K01981]
  128004108: 5S ribosomal RNA [K01981]
  128004109: 5S ribosomal RNA [K01981]
  128004110: 5S ribosomal RNA [K01981]
  128004111: 5S ribosomal RNA [K01981]
  128004112: 5S ribosomal RNA [K01981]
  128004113: 5S ribosomal RNA [K01981]
  128004115: 5S ribosomal RNA [K01981]
  128004116: 5S ribosomal RNA [K01981]
  128004117: 5S ribosomal RNA [K01981]
  128004118: 5S ribosomal RNA [K01981]
  128004119: 5S ribosomal RNA [K01981]
  128004120: 5S ribosomal RNA [K01981]
  128004121: 5S ribosomal RNA [K01981]
  128004122: 5S ribosomal RNA [K01981]
  128004123: 5S ribosomal RNA [K01981]
  128004124: 5S ribosomal RNA [K01981]
  128004125: 5S ribosomal RNA [K01981]
  128004126: 5S ribosomal RNA [K01981]
  128004127: 5S ribosomal RNA [K01981]
  128004128: 5S ribosomal RNA [K01981]
  128004129: 5S ribosomal RNA [K01981]
  128004131: 5S ribosomal RNA [K01981]
  128004132: 5S ribosomal RNA [K01981]
  128004133: 5S ribosomal RNA [K01981]
  128004134: 5S ribosomal RNA [K01981]
  128004135: 5S ribosomal RNA [K01981]
  128004136: 5S ribosomal RNA [K01981]
  128004137: 5S ribosomal RNA [K01981]
  128004138: 5S ribosomal RNA [K01981]
  128004139: 5S ribosomal RNA [K01981]
  128004140: 5S ribosomal RNA [K01981]
  128004141: 5S ribosomal RNA [K01981]
  128004142: 5S ribosomal RNA [K01981]
  128004143: 5S ribosomal RNA [K01981]
  128004144: 5S ribosomal RNA [K01981]
  128004145: 5S ribosomal RNA [K01981]
  128004147: 5S ribosomal RNA [K01981]
  128004148: 5S ribosomal RNA [K01981]
  128004149: 5S ribosomal RNA [K01981]
  128004150: 5S ribosomal RNA [K01981]
  128004151: 5S ribosomal RNA [K01981]
  128004152: 5S ribosomal RNA [K01981]
  128004153: 5S ribosomal RNA [K01981]
  128004154: 5S ribosomal RNA [K01981]
  128004155: 5S ribosomal RNA [K01981]
  128004156: 5S ribosomal RNA [K01981]
  128004157: 5S ribosomal RNA [K01981]
  128004158: 5S ribosomal RNA [K01981]
  128004159: 5S ribosomal RNA [K01981]
  128004160: 5S ribosomal RNA [K01981]
  128004161: 5S ribosomal RNA [K01981]
  128004163: 5S ribosomal RNA [K01981]
  128004164: 5S ribosomal RNA [K01981]
  128004165: 5S ribosomal RNA [K01981]
  128004166: 5S ribosomal RNA [K01981]
  128004167: 5S ribosomal RNA [K01981]
  128004168: 5S ribosomal RNA [K01981]
  128004169: 5S ribosomal RNA [K01981]
  128004170: 5S ribosomal RNA [K01981]
  128004171: 5S ribosomal RNA [K01981]
  128004172: 5S ribosomal RNA [K01981]
  128004173: 5S ribosomal RNA [K01981]
  128004174: 5S ribosomal RNA [K01981]
  128004175: 5S ribosomal RNA [K01981]
  128004176: 5S ribosomal RNA [K01981]
  128004177: 5S ribosomal RNA [K01981]
  128004179: 5S ribosomal RNA [K01981]
  128004180: 5S ribosomal RNA [K01981]
  128004181: 5S ribosomal RNA [K01981]
  128004182: 5S ribosomal RNA [K01981]
  128004183: 5S ribosomal RNA [K01981]
  128004184: 5S ribosomal RNA [K01981]
  128004185: 5S ribosomal RNA [K01981]
  128004186: 5S ribosomal RNA [K01981]
  128004187: 5S ribosomal RNA [K01981]
  128004188: 5S ribosomal RNA [K01981]
  128004189: 5S ribosomal RNA [K01981]
  128004190: 5S ribosomal RNA [K01981]
  128004191: 5S ribosomal RNA [K01981]
  128004192: 5S ribosomal RNA [K01981]
  128004193: 5S ribosomal RNA [K01981]
  128004194: 5S ribosomal RNA [K01981]
  128004195: 5S ribosomal RNA [K01981]
  128004196: 5S ribosomal RNA [K01981]
  128004197: 5S ribosomal RNA [K01981]
  128004198: 5S ribosomal RNA [K01981]
  128004199: 5S ribosomal RNA [K01981]
  128004200: 5S ribosomal RNA [K01981]
  128004201: 5S ribosomal RNA [K01981]
  128004202: 5S ribosomal RNA [K01981]
  128004203: 5S ribosomal RNA [K01981]
  128004205: 5S ribosomal RNA [K01981]
  128004206: 5S ribosomal RNA [K01981]
  128004207: 5S ribosomal RNA [K01981]
  128004208: 5S ribosomal RNA [K01981]
  128004209: 5S ribosomal RNA [K01981]
  128004210: 5S ribosomal RNA [K01981]
  128004211: 5S ribosomal RNA [K01981]
  128004212: 5S ribosomal RNA [K01981]
  128004213: 5S ribosomal RNA [K01981]
  128004214: 5S ribosomal RNA [K01981]
  128004215: 5S ribosomal RNA [K01981]
  128004216: 5S ribosomal RNA [K01981]
  128004217: 5S ribosomal RNA [K01981]
  128004218: 5S ribosomal RNA [K01981]
  128004219: 5S ribosomal RNA [K01981]
  128004221: 5S ribosomal RNA [K01981]
  128004222: 5S ribosomal RNA [K01981]
  128004223: 5S ribosomal RNA [K01981]
  128004224: 5S ribosomal RNA [K01981]
  128004225: 5S ribosomal RNA [K01981]
  128004226: 5S ribosomal RNA [K01981]
  128004227: 5S ribosomal RNA [K01981]
  128004228: 5S ribosomal RNA [K01981]
  128004229: 5S ribosomal RNA [K01981]
  128004230: 5S ribosomal RNA [K01981]
  128004231: 5S ribosomal RNA [K01981]
  128004232: 5S ribosomal RNA [K01981]
  128004233: 5S ribosomal RNA [K01981]
  128004234: 5S ribosomal RNA [K01981]
  128004235: 5S ribosomal RNA [K01981]
  128004236: 5S ribosomal RNA [K01981]
  128004237: 5S ribosomal RNA [K01981]
  128004238: 5S ribosomal RNA [K01981]
  128004239: 5S ribosomal RNA [K01981]
  128004240: 5S ribosomal RNA [K01981]
  128004241: 5S ribosomal RNA [K01981]
  128004242: 5S ribosomal RNA [K01981]
  128004243: 5S ribosomal RNA [K01981]
  128004244: 5S ribosomal RNA [K01981]
  128004245: 5S ribosomal RNA [K01981]
  128004246: 5S ribosomal RNA [K01981]
  128004247: 5S ribosomal RNA [K01981]
  128004248: 5S ribosomal RNA [K01981]
  128004249: 5S ribosomal RNA [K01981]
  128004250: 5S ribosomal RNA [K01981]
  128004251: 5S ribosomal RNA [K01981]
  128004252: 5S ribosomal RNA [K01981]
  128004253: 5S ribosomal RNA [K01981]
  128004254: 5S ribosomal RNA [K01981]
  128004255: 5S ribosomal RNA [K01981]
  128004256: 5S ribosomal RNA [K01981]
  128004257: 5S ribosomal RNA [K01981]
  128004258: 5S ribosomal RNA [K01981]
  128004259: 5S ribosomal RNA [K01981]
  128004260: 5S ribosomal RNA [K01981]
  128004262: 5S ribosomal RNA [K01981]
  128004263: 5S ribosomal RNA [K01981]
  128004264: 5S ribosomal RNA [K01981]
  128004265: 5S ribosomal RNA [K01981]
  128004266: 5S ribosomal RNA [K01981]
  128004267: 5S ribosomal RNA [K01981]
  128004268: 5S ribosomal RNA [K01981]
  128004269: 5S ribosomal RNA [K01981]
  128004270: 5S ribosomal RNA [K01981]
  128004271: 5S ribosomal RNA [K01981]
  128004272: 5S ribosomal RNA [K01981]
  128004273: 5S ribosomal RNA [K01981]
  128004274: 5S ribosomal RNA [K01981]
  128004275: 5S ribosomal RNA [K01981]
  128004276: 5S ribosomal RNA [K01981]
  128004277: 5S ribosomal RNA [K01981]
  128004278: 5S ribosomal RNA [K01981]
  128004279: 5S ribosomal RNA [K01981]
  128004280: 5S ribosomal RNA [K01981]
  128004281: 5S ribosomal RNA [K01981]
  128004282: 5S ribosomal RNA [K01981]
  128004283: 5S ribosomal RNA [K01981]
  128004284: 5S ribosomal RNA [K01981]
  128004285: 5S ribosomal RNA [K01981]
  128004286: 5S ribosomal RNA [K01981]
  128004287: 5S ribosomal RNA [K01981]
  128004288: 5S ribosomal RNA [K01981]
  128004289: 5S ribosomal RNA [K01981]
  128004290: 5S ribosomal RNA [K01981]
  128004291: 5S ribosomal RNA [K01981]
  128004292: 5S ribosomal RNA [K01981]
  128004293: 5S ribosomal RNA [K01981]
  128004294: 5S ribosomal RNA [K01981]
  128004295: 5S ribosomal RNA [K01981]
  128004296: 5S ribosomal RNA [K01981]
  128004297: 5S ribosomal RNA [K01981]
  128004298: 5S ribosomal RNA [K01981]
  128004299: 5S ribosomal RNA [K01981]
  128004300: 5S ribosomal RNA [K01981]
  128004301: 5S ribosomal RNA [K01981]
  128004302: 5S ribosomal RNA [K01981]
  128004303: 5S ribosomal RNA [K01981]
  128004304: 5S ribosomal RNA [K01981]
  128004305: 5S ribosomal RNA [K01981]
  128004306: 5S ribosomal RNA [K01981]
  128004308: 5S ribosomal RNA [K01981]
  128004309: 5S ribosomal RNA [K01981]
  128004310: 5S ribosomal RNA [K01981]
  128004311: 5S ribosomal RNA [K01981]
  128004312: 5S ribosomal RNA [K01981]
  128004313: 5S ribosomal RNA [K01981]
  128004314: 5S ribosomal RNA [K01981]
  128004315: 5S ribosomal RNA [K01981]
  128004316: 5S ribosomal RNA [K01981]
  128004317: 5S ribosomal RNA [K01981]
  128004318: 5S ribosomal RNA [K01981]
  128004319: 5S ribosomal RNA [K01981]
  128004320: 5S ribosomal RNA [K01981]
  128004321: 5S ribosomal RNA [K01981]
  128004322: 5S ribosomal RNA [K01981]
  128004323: 5S ribosomal RNA [K01981]
  128004324: 5S ribosomal RNA [K01981]
  128004325: 5S ribosomal RNA [K01981]
  128004326: 5S ribosomal RNA [K01981]
  128004327: 5S ribosomal RNA [K01981]
  128004328: 5S ribosomal RNA [K01981]
  128004329: 5S ribosomal RNA [K01981]
  128004330: 5S ribosomal RNA [K01981]
  128004331: 5S ribosomal RNA [K01981]
  128004332: 5S ribosomal RNA [K01981]
  128004333: 5S ribosomal RNA [K01981]
  128004334: 5S ribosomal RNA [K01981]
  128004335: 5S ribosomal RNA [K01981]
  128004336: 5S ribosomal RNA [K01981]
  128004337: 5S ribosomal RNA [K01981]
  128004338: 5S ribosomal RNA [K01981]
  128004339: 5S ribosomal RNA [K01981]
  128004340: 5S ribosomal RNA [K01981]
  128004341: 5S ribosomal RNA [K01981]
  128004342: 5S ribosomal RNA [K01981]
  128004343: 5S ribosomal RNA [K01981]
  128004344: 5S ribosomal RNA [K01981]
  128004345: 5S ribosomal RNA [K01981]
  128004346: 5S ribosomal RNA [K01981]
  128004347: 5S ribosomal RNA [K01981]
  128004348: 5S ribosomal RNA [K01981]
  128004349: 5S ribosomal RNA [K01981]
  128004350: 5S ribosomal RNA [K01981]
  128004351: 5S ribosomal RNA [K01981]
  128004352: 5S ribosomal RNA [K01981]
  128004353: 5S ribosomal RNA [K01981]
  128004354: 5S ribosomal RNA [K01981]
  128004355: 5S ribosomal RNA [K01981]
  128004356: 5S ribosomal RNA [K01981]
  128004357: 5S ribosomal RNA [K01981]
  128004358: 5S ribosomal RNA [K01981]
  128004359: 5S ribosomal RNA [K01981]
  128004360: 5S ribosomal RNA [K01981]
  128004361: 5S ribosomal RNA [K01981]
  128004362: 5S ribosomal RNA [K01981]
  128004364: 5S ribosomal RNA [K01981]
  128004365: 5S ribosomal RNA [K01981]
  128004366: 5S ribosomal RNA [K01981]
  128004367: 5S ribosomal RNA [K01981]
  128004368: 5S ribosomal RNA [K01981]
  128004369: 5S ribosomal RNA [K01981]
  128004370: 5S ribosomal RNA [K01981]
  128004371: 5S ribosomal RNA [K01981]
  128004372: 5S ribosomal RNA [K01981]
  128004373: 5S ribosomal RNA [K01981]
  128004374: 5S ribosomal RNA [K01981]
  128004375: 5S ribosomal RNA [K01981]
  128004376: 5S ribosomal RNA [K01981]
  128004377: 5S ribosomal RNA [K01981]
  128004378: 5S ribosomal RNA [K01981]
  128004380: 5S ribosomal RNA [K01981]
  128004381: 5S ribosomal RNA [K01981]
  128004382: 5S ribosomal RNA [K01981]
  128004383: 5S ribosomal RNA [K01981]
  128004384: 5S ribosomal RNA [K01981]
  128004385: 5S ribosomal RNA [K01981]
  128004386: 5S ribosomal RNA [K01981]
  128004387: 5S ribosomal RNA [K01981]
  128004388: 5S ribosomal RNA [K01981]
  128004389: 5S ribosomal RNA [K01981]
  128004390: 5S ribosomal RNA [K01981]
  128004391: 5S ribosomal RNA [K01981]
  128004392: 5S ribosomal RNA [K01981]
  128004393: 5S ribosomal RNA [K01981]
  128004394: 5S ribosomal RNA [K01981]
  128004395: 5S ribosomal RNA [K01981]
  128004396: 5S ribosomal RNA [K01981]
  128004397: 5S ribosomal RNA [K01981]
  128004398: 5S ribosomal RNA [K01981]
  128004399: 5S ribosomal RNA [K01981]
  128004400: 5S ribosomal RNA [K01981]
  128004401: 5S ribosomal RNA [K01981]
  128004402: 5S ribosomal RNA [K01981]
  128004403: 5S ribosomal RNA [K01981]
  128004404: 5S ribosomal RNA [K01981]
  128004405: 5S ribosomal RNA [K01981]
  128004406: 5S ribosomal RNA [K01981]
  128004407: 5S ribosomal RNA [K01981]
  128004408: 5S ribosomal RNA [K01981]
  128004409: 5S ribosomal RNA [K01981]
  128004410: 5S ribosomal RNA [K01981]
  128004411: 5S ribosomal RNA [K01981]
  128004412: 5S ribosomal RNA [K01981]
  128004413: 5S ribosomal RNA [K01981]
  128004414: 5S ribosomal RNA [K01981]
  128004416: 5S ribosomal RNA [K01981]
  128004417: 5S ribosomal RNA [K01981]
  128004418: 5S ribosomal RNA [K01981]
  128004419: 5S ribosomal RNA [K01981]
  128004420: 5S ribosomal RNA [K01981]
  128004421: 5S ribosomal RNA [K01981]
  128004422: 5S ribosomal RNA [K01981]
  128004423: 5S ribosomal RNA [K01981]
  128004424: 5S ribosomal RNA [K01981]
  128004425: 5S ribosomal RNA [K01981]
  128004426: 5S ribosomal RNA [K01981]
  128004427: 5S ribosomal RNA [K01981]
  128004428: 5S ribosomal RNA [K01981]
  128004429: 5S ribosomal RNA [K01981]
  128004430: 5S ribosomal RNA [K01981]
  128004431: 5S ribosomal RNA [K01981]
  128004432: 5S ribosomal RNA [K01981]
  128004433: 5S ribosomal RNA [K01981]
  128004434: 5S ribosomal RNA [K01981]
  128004435: 5S ribosomal RNA [K01981]
  128004436: 5S ribosomal RNA [K01981]
  128004437: 5S ribosomal RNA [K01981]
  128004438: 5S ribosomal RNA [K01981]
  128004439: 5S ribosomal RNA [K01981]
  128004440: 5S ribosomal RNA [K01981]
  128004442: 5S ribosomal RNA [K01981]
  128004443: 5S ribosomal RNA [K01981]
  128004444: 5S ribosomal RNA [K01981]
  128004445: 5S ribosomal RNA [K01981]
  128004446: 5S ribosomal RNA [K01981]
  128004447: 5S ribosomal RNA [K01981]
  128004448: 5S ribosomal RNA [K01981]
  128004449: 5S ribosomal RNA [K01981]
  128004450: 5S ribosomal RNA [K01981]
  128004451: 5S ribosomal RNA [K01981]
  128004452: 5S ribosomal RNA [K01981]
  128004453: 5S ribosomal RNA [K01981]
  128004454: 5S ribosomal RNA [K01981]
  128004455: 5S ribosomal RNA [K01981]
  128004456: 5S ribosomal RNA [K01981]
  128004457: 5S ribosomal RNA [K01981]
  128004458: 5S ribosomal RNA [K01981]
  128004459: 5S ribosomal RNA [K01981]
  128004460: 5S ribosomal RNA [K01981]
  128004461: 5S ribosomal RNA [K01981]
  128004462: 5S ribosomal RNA [K01981]
  128004463: 5S ribosomal RNA [K01981]
  128004464: 5S ribosomal RNA [K01981]
  128004465: 5S ribosomal RNA [K01981]
  128004466: 5S ribosomal RNA [K01981]
  128004467: 5S ribosomal RNA [K01981]
  128004468: 5S ribosomal RNA [K01981]
  128004469: 5S ribosomal RNA [K01981]
  128004470: 5S ribosomal RNA [K01981]
  128004471: 5S ribosomal RNA [K01981]
  128004472: 5S ribosomal RNA [K01981]
  128004473: 5S ribosomal RNA [K01981]
  128004474: 5S ribosomal RNA [K01981]
  128004475: 5S ribosomal RNA [K01981]
  128004476: 5S ribosomal RNA [K01981]
  128004477: 5S ribosomal RNA [K01981]
  128004478: 5S ribosomal RNA [K01981]
  128004479: 5S ribosomal RNA [K01981]
  128004480: 5S ribosomal RNA [K01981]
  128004481: 5S ribosomal RNA [K01981]
  128004482: 5S ribosomal RNA [K01981]
  128004483: 5S ribosomal RNA [K01981]
  128004484: 5S ribosomal RNA [K01981]
  128004485: 5S ribosomal RNA [K01981]
  128004486: 5S ribosomal RNA [K01981]
  128004488: 5S ribosomal RNA [K01981]
  128004489: 5S ribosomal RNA [K01981]
  128004490: 5S ribosomal RNA [K01981]
  128004491: 5S ribosomal RNA [K01981]
  128004492: 5S ribosomal RNA [K01981]
  128004493: 5S ribosomal RNA [K01981]
  128004494: 5S ribosomal RNA [K01981]
  128004495: 5S ribosomal RNA [K01981]
  128004496: 5S ribosomal RNA [K01981]
  128004497: 5S ribosomal RNA [K01981]
  128004498: 5S ribosomal RNA [K01981]
  128004499: 5S ribosomal RNA [K01981]
  128004500: 5S ribosomal RNA [K01981]
  128004501: 5S ribosomal RNA [K01981]
  128004502: 5S ribosomal RNA [K01981]
  128004503: 5S ribosomal RNA [K01981]
  128004504: 5S ribosomal RNA [K01981]
  128004505: 5S ribosomal RNA [K01981]
  128004506: 5S ribosomal RNA [K01981]
  128004507: 5S ribosomal RNA [K01981]
  128004508: 5S ribosomal RNA [K01981]
  128004509: 5S ribosomal RNA [K01981]
  128004510: 5S ribosomal RNA [K01981]
  128004511: 5S ribosomal RNA [K01981]
  128004512: 5S ribosomal RNA [K01981]
  128004513: 5S ribosomal RNA [K01981]
  128004514: 5S ribosomal RNA [K01981]
  128004515: 5S ribosomal RNA [K01981]
  128004516: 5S ribosomal RNA [K01981]
  128004517: 5S ribosomal RNA [K01981]
  128004518: 5S ribosomal RNA [K01981]
  128004519: 5S ribosomal RNA [K01981]
  128004520: 5S ribosomal RNA [K01981]
  128004521: 5S ribosomal RNA [K01981]
  128004522: 5S ribosomal RNA [K01981]
  128004523: 5S ribosomal RNA [K01981]
  128004524: 5S ribosomal RNA [K01981]
  128004525: 5S ribosomal RNA [K01981]
  128004526: 5S ribosomal RNA [K01981]
  128004527: 5S ribosomal RNA [K01981]
  128004528: 5S ribosomal RNA [K01981]
  128004529: 5S ribosomal RNA [K01981]
  128004530: 5S ribosomal RNA [K01981]
  128004531: 5S ribosomal RNA [K01981]
  128004532: 5S ribosomal RNA [K01981]
  128004534: 5S ribosomal RNA [K01981]
  128004535: 5S ribosomal RNA [K01981]
  128004536: 5S ribosomal RNA [K01981]
  128004537: 5S ribosomal RNA [K01981]
  128004538: 5S ribosomal RNA [K01981]
  128004539: 5S ribosomal RNA [K01981]
  128004540: 5S ribosomal RNA [K01981]
  128004541: 5S ribosomal RNA [K01981]
  128004542: 5S ribosomal RNA [K01981]
  128004543: 5S ribosomal RNA [K01981]
  128004544: 5S ribosomal RNA [K01981]
  128004545: 5S ribosomal RNA [K01981]
  128004546: 5S ribosomal RNA [K01981]
  128004547: 5S ribosomal RNA [K01981]
  128004548: 5S ribosomal RNA [K01981]
  128004549: 5S ribosomal RNA [K01981]
  128004550: 5S ribosomal RNA [K01981]
  128004551: 5S ribosomal RNA [K01981]
  128004552: 5S ribosomal RNA [K01981]
  128004553: 5S ribosomal RNA [K01981]
  128004554: 5S ribosomal RNA [K01981]
  128004555: 5S ribosomal RNA [K01981]
  128004556: 5S ribosomal RNA [K01981]
  128004557: 5S ribosomal RNA [K01981]
  128004558: 5S ribosomal RNA [K01981]
  128004559: 5S ribosomal RNA [K01981]
  128004560: 5S ribosomal RNA [K01981]
  128004561: 5S ribosomal RNA [K01981]
  128004562: 5S ribosomal RNA [K01981]
  128004563: 5S ribosomal RNA [K01981]
  128004564: 5S ribosomal RNA [K01981]
  128004565: 5S ribosomal RNA [K01981]
  128004566: 5S ribosomal RNA [K01981]
  128004567: 5S ribosomal RNA [K01981]
  128004568: 5S ribosomal RNA [K01981]
  128004569: 5S ribosomal RNA [K01981]
  128004570: 5S ribosomal RNA [K01981]
  128004571: 5S ribosomal RNA [K01981]
  128004572: 5S ribosomal RNA [K01981]
  128004573: 5S ribosomal RNA [K01981]
  128004575: 5S ribosomal RNA [K01981]
  128004576: 5S ribosomal RNA [K01981]
  128004577: 5S ribosomal RNA [K01981]
  128004578: 5S ribosomal RNA [K01981]
  128004579: 5S ribosomal RNA [K01981]
  128004580: 5S ribosomal RNA [K01981]
  128004581: 5S ribosomal RNA [K01981]
  128004582: 5S ribosomal RNA [K01981]
  128004583: 5S ribosomal RNA [K01981]
  128004584: 5S ribosomal RNA [K01981]
  128004585: 5S ribosomal RNA [K01981]
  128004586: 5S ribosomal RNA [K01981]
  128004587: 5S ribosomal RNA [K01981]
  128004588: 5S ribosomal RNA [K01981]
  128004589: 5S ribosomal RNA [K01981]
  128004590: 5S ribosomal RNA [K01981]
  128004591: 5S ribosomal RNA [K01981]
  128004592: 5S ribosomal RNA [K01981]
  128004593: 5S ribosomal RNA [K01981]
  128004594: 5S ribosomal RNA [K01981]
  128004595: 5S ribosomal RNA [K01981]
  128004596: 5S ribosomal RNA [K01981]
  128004597: 5S ribosomal RNA [K01981]
  128004598: 5S ribosomal RNA [K01981]
  128004599: 5S ribosomal RNA [K01981]
  128004600: 5S ribosomal RNA [K01981]
  128004601: 5S ribosomal RNA [K01981]
  128004602: 5S ribosomal RNA [K01981]
  128004603: 5S ribosomal RNA [K01981]
  128004604: 5S ribosomal RNA [K01981]
  128004605: 5S ribosomal RNA [K01981]
  128004606: 5S ribosomal RNA [K01981]
  128004607: 5S ribosomal RNA [K01981]
  128004608: 5S ribosomal RNA [K01981]
  128004609: 5S ribosomal RNA [K01981]
  128004611: 5S ribosomal RNA [K01981]
  128004612: 5S ribosomal RNA [K01981]
  128004613: 5S ribosomal RNA [K01981]
  128004614: 5S ribosomal RNA [K01981]
  128004615: 5S ribosomal RNA [K01981]
  128004616: 5S ribosomal RNA [K01981]
  128004617: 5S ribosomal RNA [K01981]
  128004618: 5S ribosomal RNA [K01981]
  128004619: 5S ribosomal RNA [K01981]
  128004620: 5S ribosomal RNA [K01981]
  128004621: 5S ribosomal RNA [K01981]
  128004622: 5S ribosomal RNA [K01981]
  128004623: 5S ribosomal RNA [K01981]
  128004624: 5S ribosomal RNA [K01981]
  128004625: 5S ribosomal RNA [K01981]
  128004626: 5S ribosomal RNA [K01981]
  128004627: 5S ribosomal RNA [K01981]
  128004628: 5S ribosomal RNA [K01981]
  128004629: 5S ribosomal RNA [K01981]
  128004630: 5S ribosomal RNA [K01981]
  128004631: 5S ribosomal RNA [K01981]
  128004632: 5S ribosomal RNA [K01981]
  128004633: 5S ribosomal RNA [K01981]
  128004634: 5S ribosomal RNA [K01981]
  128004635: 5S ribosomal RNA [K01981]
  128004637: 5S ribosomal RNA [K01981]
  128004638: 5S ribosomal RNA [K01981]
  128004639: 5S ribosomal RNA [K01981]
  128004640: 5S ribosomal RNA [K01981]
  128004641: 5S ribosomal RNA [K01981]
  128004642: 5S ribosomal RNA [K01981]
  128004643: 5S ribosomal RNA [K01981]
  128004644: 5S ribosomal RNA [K01981]
  128004645: 5S ribosomal RNA [K01981]
  128004646: 5S ribosomal RNA [K01981]
  128004647: 5S ribosomal RNA [K01981]
  128004648: 5S ribosomal RNA [K01981]
  128004649: 5S ribosomal RNA [K01981]
  128004650: 5S ribosomal RNA [K01981]
  128004651: 5S ribosomal RNA [K01981]
  128004653: 5S ribosomal RNA [K01981]
  128004654: 5S ribosomal RNA [K01981]
  128004655: 5S ribosomal RNA [K01981]
  128004656: 5S ribosomal RNA [K01981]
  128004657: 5S ribosomal RNA [K01981]
  128004658: 5S ribosomal RNA [K01981]
  128004659: 5S ribosomal RNA [K01981]
  128004660: 5S ribosomal RNA [K01981]
  128004661: 5S ribosomal RNA [K01981]
  128004662: 5S ribosomal RNA [K01981]
  128004663: 5S ribosomal RNA [K01981]
  128004664: 5S ribosomal RNA [K01981]
  128004665: 5S ribosomal RNA [K01981]
  128004666: 5S ribosomal RNA [K01981]
  128004667: 5S ribosomal RNA [K01981]
  128004669: 5S ribosomal RNA [K01981]
  128004670: 5S ribosomal RNA [K01981]
  128004671: 5S ribosomal RNA [K01981]
  128004672: 5S ribosomal RNA [K01981]
  128004673: 5S ribosomal RNA [K01981]
  128004674: 5S ribosomal RNA [K01981]
  128004675: 5S ribosomal RNA [K01981]
  128004676: 5S ribosomal RNA [K01981]
  128004677: 5S ribosomal RNA [K01981]
  128004678: 5S ribosomal RNA [K01981]
  128004679: 5S ribosomal RNA [K01981]
  128004680: 5S ribosomal RNA [K01981]
  128004681: 5S ribosomal RNA [K01981]
  128004682: 5S ribosomal RNA [K01981]
  128004683: 5S ribosomal RNA [K01981]
  128004685: 5S ribosomal RNA [K01981]
  128004686: 5S ribosomal RNA [K01981]
  128004687: 5S ribosomal RNA [K01981]
  128004688: 5S ribosomal RNA [K01981]
  128004689: 5S ribosomal RNA [K01981]
  128004690: 5S ribosomal RNA [K01981]
  128004691: 5S ribosomal RNA [K01981]
  128004692: 5S ribosomal RNA [K01981]
  128004693: 5S ribosomal RNA [K01981]
  128004694: 5S ribosomal RNA [K01981]
  128004695: 5S ribosomal RNA [K01981]
  128004696: 5S ribosomal RNA [K01981]
  128004697: 5S ribosomal RNA [K01981]
  128004698: 5S ribosomal RNA [K01981]
  128004699: 5S ribosomal RNA [K01981]
  128004701: 5S ribosomal RNA [K01981]
  128004702: 5S ribosomal RNA [K01981]
  128004703: 5S ribosomal RNA [K01981]
  128004704: 5S ribosomal RNA [K01981]
  128004705: 5S ribosomal RNA [K01981]
  128004706: 5S ribosomal RNA [K01981]
  128004707: 5S ribosomal RNA [K01981]
  128004708: 5S ribosomal RNA [K01981]
  128004709: 5S ribosomal RNA [K01981]
  128004710: 5S ribosomal RNA [K01981]
  128004711: 5S ribosomal RNA [K01981]
  128004712: 5S ribosomal RNA [K01981]
  128004713: 5S ribosomal RNA [K01981]
  128004714: 5S ribosomal RNA [K01981]
  128004715: 5S ribosomal RNA [K01981]
  128004717: 5S ribosomal RNA [K01981]
  128004718: 5S ribosomal RNA [K01981]
  128004719: 5S ribosomal RNA [K01981]
  128004720: 5S ribosomal RNA [K01981]
  128004721: 5S ribosomal RNA [K01981]
  128004722: 5S ribosomal RNA [K01981]
  128004723: 5S ribosomal RNA [K01981]
  128004724: 5S ribosomal RNA [K01981]
  128004725: 5S ribosomal RNA [K01981]
  128004726: 5S ribosomal RNA [K01981]
  128004727: 5S ribosomal RNA [K01981]
  128004728: 5S ribosomal RNA [K01981]
  128004729: 5S ribosomal RNA [K01981]
  128004730: 5S ribosomal RNA [K01981]
  128004731: 5S ribosomal RNA [K01981]
  128004733: 5S ribosomal RNA [K01981]
  128004734: 5S ribosomal RNA [K01981]
  128004735: 5S ribosomal RNA [K01981]
  128004736: 5S ribosomal RNA [K01981]
  128004737: 5S ribosomal RNA [K01981]
  128004738: 5S ribosomal RNA [K01981]
  128004739: 5S ribosomal RNA [K01981]
  128004740: 5S ribosomal RNA [K01981]
  128004741: 5S ribosomal RNA [K01981]
  128004742: 5S ribosomal RNA [K01981]
  128004743: 5S ribosomal RNA [K01981]
  128004744: 5S ribosomal RNA [K01981]
  128004745: 5S ribosomal RNA [K01981]
  128004746: 5S ribosomal RNA [K01981]
  128004747: 5S ribosomal RNA [K01981]
  128004749: 5S ribosomal RNA [K01981]
  128004750: 5S ribosomal RNA [K01981]
  128004751: 5S ribosomal RNA [K01981]
  128004752: 5S ribosomal RNA [K01981]
  128004753: 5S ribosomal RNA [K01981]
  128004754: 5S ribosomal RNA [K01981]
  128004755: 5S ribosomal RNA [K01981]
  128004756: 5S ribosomal RNA [K01981]
  128004757: 5S ribosomal RNA [K01981]
  128004758: 5S ribosomal RNA [K01981]
  128004759: 5S ribosomal RNA [K01981]
  128004760: 5S ribosomal RNA [K01981]
  128004761: 5S ribosomal RNA [K01981]
  128004762: 5S ribosomal RNA [K01981]
  128004763: 5S ribosomal RNA [K01981]
  128004765: 5S ribosomal RNA [K01981]
  128004766: 5S ribosomal RNA [K01981]
  128004767: 5S ribosomal RNA [K01981]
  128004768: 5S ribosomal RNA [K01981]
  128004769: 5S ribosomal RNA [K01981]
  128004770: 5S ribosomal RNA [K01981]
  128004771: 5S ribosomal RNA [K01981]
  128004772: 5S ribosomal RNA [K01981]
  128004773: 5S ribosomal RNA [K01981]
  128004774: 5S ribosomal RNA [K01981]
  128004775: 5S ribosomal RNA [K01981]
  128004776: 5S ribosomal RNA [K01981]
  128004777: 5S ribosomal RNA [K01981]
  128004778: 5S ribosomal RNA [K01981]
  128004779: 5S ribosomal RNA [K01981]
  128004780: 5S ribosomal RNA [K01981]
  128004781: 5S ribosomal RNA [K01981]
  128004782: 5S ribosomal RNA [K01981]
  128004783: 5S ribosomal RNA [K01981]
  128004784: 5S ribosomal RNA [K01981]
  128004785: 5S ribosomal RNA [K01981]
  128004786: 5S ribosomal RNA [K01981]
  128004787: 5S ribosomal RNA [K01981]
  128004788: 5S ribosomal RNA [K01981]
  128004789: 5S ribosomal RNA [K01981]
  128004791: 5S ribosomal RNA [K01981]
  128004792: 5S ribosomal RNA [K01981]
  128004793: 5S ribosomal RNA [K01981]
  128004794: 5S ribosomal RNA [K01981]
  128004795: 5S ribosomal RNA [K01981]
  128004796: 5S ribosomal RNA [K01981]
  128004797: 5S ribosomal RNA [K01981]
  128004798: 5S ribosomal RNA [K01981]
  128004799: 5S ribosomal RNA [K01981]
  128004800: 5S ribosomal RNA [K01981]
  128004801: 5S ribosomal RNA [K01981]
  128004802: 5S ribosomal RNA [K01981]
  128004803: 5S ribosomal RNA [K01981]
  128004804: 5S ribosomal RNA [K01981]
  128004805: 5S ribosomal RNA [K01981]
  128004807: 5S ribosomal RNA [K01981]
  128004808: 5S ribosomal RNA [K01981]
  128004809: 5S ribosomal RNA [K01981]
  128004810: 5S ribosomal RNA [K01981]
  128004811: 5S ribosomal RNA [K01981]
  128004812: 5S ribosomal RNA [K01981]
  128004813: 5S ribosomal RNA [K01981]
  128004814: 5S ribosomal RNA [K01981]
  128004815: 5S ribosomal RNA [K01981]
  128004816: 5S ribosomal RNA [K01981]
  128004817: 5S ribosomal RNA [K01981]
  128004818: 5S ribosomal RNA [K01981]
  128004819: 5S ribosomal RNA [K01981]
  128004820: 5S ribosomal RNA [K01981]
  128004821: 5S ribosomal RNA [K01981]
  128004822: 5S ribosomal RNA [K01981]
  128004823: 5S ribosomal RNA [K01981]
  128004824: 5S ribosomal RNA [K01981]
  128004825: 5S ribosomal RNA [K01981]
  128004826: 5S ribosomal RNA [K01981]
  128004827: 5S ribosomal RNA [K01981]
  128004828: 5S ribosomal RNA [K01981]
  128004829: 5S ribosomal RNA [K01981]
  128004830: 5S ribosomal RNA [K01981]
  128004831: 5S ribosomal RNA [K01981]
  128004832: 5S ribosomal RNA [K01981]
  128004833: 5S ribosomal RNA [K01981]
  128004834: 5S ribosomal RNA [K01981]
  128004835: 5S ribosomal RNA [K01981]
  128004836: 5S ribosomal RNA [K01981]
  128004837: 5S ribosomal RNA [K01981]
  128004838: 5S ribosomal RNA [K01981]
  128004839: 5S ribosomal RNA [K01981]
  128004840: 5S ribosomal RNA [K01981]
  128004841: 5S ribosomal RNA [K01981]
  128004842: 5S ribosomal RNA [K01981]
  128004843: 5S ribosomal RNA [K01981]
  128004844: 5S ribosomal RNA [K01981]
  128004845: 5S ribosomal RNA [K01981]
  128004846: 5S ribosomal RNA [K01981]
  128004847: 5S ribosomal RNA [K01981]
  128004848: 5S ribosomal RNA [K01981]
  128004849: 5S ribosomal RNA [K01981]
  128004850: 5S ribosomal RNA [K01981]
  128004851: 5S ribosomal RNA [K01981]
  128004852: 5S ribosomal RNA [K01981]
  128004853: 5S ribosomal RNA [K01981]
  128004854: 5S ribosomal RNA [K01981]
  128004855: 5S ribosomal RNA [K01981]
  128004856: 5S ribosomal RNA [K01981]
  128004857: 5S ribosomal RNA [K01981]
  128004858: 5S ribosomal RNA [K01981]
  128004859: 5S ribosomal RNA [K01981]
  128004860: 5S ribosomal RNA [K01981]
  128004861: 5S ribosomal RNA [K01981]
  128004862: 5S ribosomal RNA [K01981]
  128004863: 5S ribosomal RNA [K01981]
  128004864: 5S ribosomal RNA [K01981]
  128004865: 5S ribosomal RNA [K01981]
  128004866: 5S ribosomal RNA [K01981]
  128004867: 5S ribosomal RNA [K01981]
  128004868: 5S ribosomal RNA [K01981]
  128004869: 5S ribosomal RNA [K01981]
  128004870: 5S ribosomal RNA [K01981]
  128004871: 5S ribosomal RNA [K01981]
  128004873: 5S ribosomal RNA [K01981]
  128004874: 5S ribosomal RNA [K01981]
  128004875: 5S ribosomal RNA [K01981]
  128004876: 5S ribosomal RNA [K01981]
  128004877: 5S ribosomal RNA [K01981]
  128004878: 5S ribosomal RNA [K01981]
  128004879: 5S ribosomal RNA [K01981]
  128004880: 5S ribosomal RNA [K01981]
  128004881: 5S ribosomal RNA [K01981]
  128004882: 5S ribosomal RNA [K01981]
  128004883: 5S ribosomal RNA [K01981]
  128004884: 5S ribosomal RNA [K01981]
  128004885: 5S ribosomal RNA [K01981]
